D-Amino acid metabolism - Curtobacterium citreum
KEGG pathway ccit00470
Organism: Curtobacterium citreum (Prokaryotes > Bacteria > Actinomycetota > Curtobacterium)
Genes are placed on KEGG's reference pathway by orthology. The organism may not use every step.
Class: Metabolism > Metabolism of other amino acids

## Reactions
* L-Alanine <=> D-Alanine (R00401, EC 5.1.1.1). Catalysed by alanine racemase: alr (QPK07_15390), alr (QPK07_15395).
* D-Alanine => D-Alanyl-D-alanine. ATP + 2 D-Alanine <=> ADP + Orthophosphate + D-Alanyl-D-alanine (R01150, EC 6.3.2.4). Catalysed by D-alanine-D-alanine ligase: QPK07_10215, QPK07_16860.
* D-Glutamine => D-Glutamate. D-Glutamine + H2O <=> D-Glutamate + Ammonia (R01579, EC 3.5.1.2). Catalysed by phosphoribosylformylglycinamidine synthase subunit PurQ / glutaminase: purQ (QPK07_02880).
* D-Glutamate => UDP-N-acetylmuramoyl-L-alanyl-D-glutamate. ATP + UDP-N-acetylmuramoyl-L-alanine + D-Glutamate <=> ADP + Orthophosphate + UDP-N-acetylmuramoyl-L-alanyl-D-glutamate (R02783, EC 6.3.2.9). Catalysed by UDP-N-acetylmuramoylalanine--D-glutamate ligase: murD (QPK07_06640).
* L-Glutamate <=> D-Glutamate (R00260, EC 5.1.1.3). Catalysed by glutamate racemase: murI (QPK07_04675).
* LL-2,6-Diaminoheptanedioate <=> meso-2,6-Diaminoheptanedioate (R02735, EC 5.1.1.7). Catalysed by diaminopimelate epimerase: dapF (QPK07_05675).
* meso-2,6-Diaminoheptanedioate => L-Lysine. meso-2,6-Diaminoheptanedioate <=> L-Lysine + CO2 (R00451, EC 4.1.1.20). Catalysed by diaminopimelate decarboxylase: lysA (QPK07_09560).
